One subsystem of 16bestgem Undaria pinnatifida, a genome-scale metabolic model of Undaria pinnatifida: 5 reactions and 14 genes.

1. beta-D-Glucose 6-phosphate ketol-isomerase
   α-D-glucose 6-phosphate <-> β-D-fructofuranose 6-phosphate  (cytosol)
   Genes: (UNPIN0170CG0110 and UNPIN0170CG0100) or (UNPIN0170CG0110) or (UNPIN0134CG0120) or (UNPIN0140CG0010) or (UNPIN0170CG0110 and UNPIN0170CG0100 and UNPIN0134CG0120) or (UNPIN0767CG0040) or (UNPIN0170CG0100)

2. phosphoglucomutase
   α-D-glucopyranose 1-phosphate <-> D-glucopyranose 6-phosphate  (cytosol)
   Genes: (UNPIN0584CG0030) or (UNPIN0354CG0180) or (UNPIN0421CG0040) or (UNPIN2665CG0030) or (UNPIN0767CG0040) or (UNPIN0032CG0370) or (UNPIN0407CG0020)

3. RXN-14372
   α-amylose -> amylopectin  (cytosol)
   Genes: UNPIN0741CG0060 and UNPIN1109CG0010

4. ADP-glucose:1,4-alpha-D-glucan 4-alpha-D-glucosyltransferase
   ADP-α-D-glucose + a (1→4)-α-D-glucan <-> ADP + a (1→4)-α-D-glucan  (cytosol)
   Genes: UNPIN0099CG0230

5. RXN-14371
   a (1→4)-α-D-glucan -> a (1,6)-α-D-glucosyl-(1,4)-α-glucan  (cytosol)
   Genes: UNPIN0741CG0060 and UNPIN1109CG0010

Subsystem: starch biosynthesis